Organism: Epidermidibacterium keratini. Proteins placed by automatic annotation (unreviewed entries).

Sub-pathway: IMP from 5-formamido-1-(5-phospho-D-ribosyl)imidazole-4-carboxamide
Step 1 of 1: IMP cyclohydrolase (EC 3.5.4.10); phosphoribosylaminoimidazolecarboxamide formyltransferase (EC 2.1.2.3). Genes: purH (EK0264_14935, A0A7L4YQB6)
  IMP + H2O = 5-formamido-1-(5-phospho-D-ribosyl)imidazole-4-carboxamide [RHEA:18445]
  (6R)-10-formyltetrahydrofolate + 5-amino-1-(5-phospho-beta-D-ribosyl)imidazole-4-carboxamide = 5-formamido-1-(5-phospho-D-ribosyl)imidazole-4-carboxamide + (6S)-5,6,7,8-tetrahydrofolate [RHEA:22192]

Sub-pathway: N(1)-(5-phospho-D-ribosyl)glycinamide from 5-phospho-alpha-D-ribose 1-diphosphate
Step 1 of 2: amidophosphoribosyltransferase (EC 2.4.2.14). Genes: purF (EK0264_06850, A0A7L4YTK2)
  5-phospho-beta-D-ribosylamine + L-glutamate + diphosphate = 5-phospho-alpha-D-ribose 1-diphosphate + L-glutamine + H2O [RHEA:14905]
Step 2 of 2: phosphoribosylamine--glycine ligase (EC 6.3.4.13). Genes: purD (EK0264_06980, A0A7L4YL87)
  5-phospho-beta-D-ribosylamine + glycine + ATP = N(1)-(5-phospho-beta-D-ribosyl)glycinamide + ADP + phosphate + H(+) [RHEA:17453]

Sub-pathway: N(2)-formyl-N(1)-(5-phospho-D-ribosyl)glycinamide from N(1)-(5-phospho-D-ribosyl)glycinamide (10-formyl THF route)
Step 1 of 1: phosphoribosylglycinamide formyltransferase 1 (EC 2.1.2.2). Genes: purN (EK0264_14930, A0A7L4YRB7)
  N(1)-(5-phospho-beta-D-ribosyl)glycinamide + (6R)-10-formyltetrahydrofolate = N(2)-formyl-N(1)-(5-phospho-beta-D-ribosyl)glycinamide + (6S)-5,6,7,8-tetrahydrofolate + H(+) [RHEA:15053]

Sub-pathway: 5-amino-1-(5-phospho-D-ribosyl)imidazole from N(2)-formyl-N(1)-(5-phospho-D-ribosyl)glycinamide
Step 1 of 2: phosphoribosylformylglycinamidine synthase (EC 6.3.5.3). Genes: purL (EK0264_06885, A0A7L4YLF2), purS (EK0264_06895, A0A7L4YLS6)
  N(2)-formyl-N(1)-(5-phospho-beta-D-ribosyl)glycinamide + L-glutamine + ATP + H2O = 2-formamido-N(1)-(5-O-phospho-beta-D-ribosyl)acetamidine + L-glutamate + ADP + phosphate + H(+) [RHEA:17129]
Step 1 of 2: phosphoribosylformylglycinamidine synthase (EC 6.3.5.3); glutaminase (EC 3.5.1.2). Genes: purQ (EK0264_06890, A0A7L4YNA0)
  N(2)-formyl-N(1)-(5-phospho-beta-D-ribosyl)glycinamide + L-glutamine + ATP + H2O = 2-formamido-N(1)-(5-O-phospho-beta-D-ribosyl)acetamidine + L-glutamate + ADP + phosphate + H(+) [RHEA:17129]
  L-glutamine + H2O = L-glutamate + NH4(+) [RHEA:15889]
Step 2 of 2: phosphoribosylformylglycinamidine cyclo-ligase (EC 6.3.3.1). Genes: purM (EK0264_06770, A0A7L4YMG8)
  2-formamido-N(1)-(5-O-phospho-beta-D-ribosyl)acetamidine + ATP = 5-amino-1-(5-phospho-beta-D-ribosyl)imidazole + ADP + phosphate + H(+) [RHEA:23032]

Sub-pathway: 5-amino-1-(5-phospho-D-ribosyl)imidazole-4-carboxylate from 5-amino-1-(5-phospho-D-ribosyl)imidazole (N5-CAIR route)
Step 1 of 2: 5-(carboxyamino)imidazole ribonucleotide synthase (EC 6.3.4.18). Genes: purK (EK0264_15345, A0A7L4YSL3)
  5-amino-1-(5-phospho-beta-D-ribosyl)imidazole + hydrogencarbonate + ATP = 5-carboxyamino-1-(5-phospho-D-ribosyl)imidazole + ADP + phosphate + 2 H(+) [RHEA:19317]
Step 2 of 2: 5-(carboxyamino)imidazole ribonucleotide mutase (EC 5.4.99.18). Genes: purE (EK0264_15350, A0A7L4YR47)
  5-carboxyamino-1-(5-phospho-D-ribosyl)imidazole + H(+) = 5-amino-1-(5-phospho-D-ribosyl)imidazole-4-carboxylate [RHEA:13193]

Sub-pathway: 5-amino-1-(5-phospho-D-ribosyl)imidazole-4-carboxamide from 5-amino-1-(5-phospho-D-ribosyl)imidazole-4-carboxylate
Step 1 of 2: phosphoribosylaminoimidazolesuccinocarboxamide synthase (EC 6.3.2.6). Genes: purC (EK0264_06950, A0A7L4YMJ5)
  5-amino-1-(5-phospho-D-ribosyl)imidazole-4-carboxylate + L-aspartate + ATP = (2S)-2-[5-amino-1-(5-phospho-beta-D-ribosyl)imidazole-4-carboxamido]succinate + ADP + phosphate + 2 H(+) [RHEA:22628]
Step 2 of 2: adenylosuccinate lyase (EC 4.3.2.2). Genes: EK0264_06960 (A0A7L4YLA6)
  N(6)-(1,2-dicarboxyethyl)-AMP = fumarate + AMP [RHEA:16853]
  (2S)-2-[5-amino-1-(5-phospho-beta-D-ribosyl)imidazole-4-carboxamido]succinate = 5-amino-1-(5-phospho-beta-D-ribosyl)imidazole-4-carboxamide + fumarate [RHEA:23920]

Sub-pathway: formate from 10-formyl-5,6,7,8-tetrahydrofolate
Step 1 of 1: formyltetrahydrofolate deformylase (EC 3.5.1.10). Genes: purU (EK0264_10745, A0A7L4YNR6)
  (6R)-10-formyltetrahydrofolate + H2O = (6S)-5,6,7,8-tetrahydrofolate + formate + H(+) [RHEA:19833]

Pathway: IMP biosynthesis via de novo pathway (purine metabolism) in Epidermidibacterium keratini.
